Nitrogen metabolism in Hugenholtzia roseola DSM 9546
Subsystem of EMBL GEMs Hugenholtzia roseola DSM 9546, a genome-scale metabolic model of Hugenholtzia roseola DSM 9546. It holds 6 reactions and 4 genes.
The model file names no subsystems; reactions are grouped by the subsystem or pathway that their identifiers have in BiGG, VMH, KEGG or MetaCyc, so a group may be only a fragment of its pathway.

1. Agmatine deaminase, EC 3.5.3.12
   Agmatine + H2O => H+ + Ammonium + N-Carbamoylputrescine  (cytosol)
   Genes: WP_035757554.1

2. N-carbamoylputrescine amidohydrolase
   2 H+ + 2 H2O + N-Carbamoylputrescine => Bicarbonate + Ammonium + Putrescine  (cytosol)
   Genes: WP_027002565.1

3. Allantoinase, EC 3.5.2.5
   Allantoin + H2O => Allantoate + H+  (cytosol)
   Genes: WP_035757506.1

4. GLYCL 2, EC 2.1.2.10
   CO2 + 5,10-Methylenetetrahydrofolate + NADH + Ammonium => Glycine + NAD+ + 5,6,7,8-Tetrahydrofolate  (cytosol)
   Genes: WP_035757019.1

5. Nitrite Reductase (Ubiquinole-8, periplasm)
   3 Ubiquinol-8 [cytosol] + 2 H+ [periplasm] + Nitrite [periplasm] => 3 Ubiquinone-8 [cytosol] + 2 H2O [periplasm] + Ammonium [periplasm]

6. Ureidoglycolate hydrolase, EC 3.5.3.19
   2 H+ + H2O + (-)-Ureidoglycolate => CO2 + Glyoxylate + 2 Ammonium  (cytosol)